Organism: Candidatus Uabimicrobium amorphum. Proteins placed by automatic annotation (unreviewed entries).

Sub-pathway: sulfite from sulfate
Step 2 of 3: adenylyl-sulfate kinase (EC 2.7.1.25). Genes: cysC (UABAM_03090, A0A5S9F4L7)
  adenosine 5'-phosphosulfate + ATP = 3'-phosphoadenylyl sulfate + ADP + H(+) [RHEA:24152]

Pathway: hydrogen sulfide biosynthesis (sulfur metabolism) in Candidatus Uabimicrobium amorphum.
